# Glycerolipid metabolism - Gemmobacter fulvus
KEGG pathway gfu00561
Organism: Gemmobacter fulvus (Prokaryotes > Bacteria > Alphaproteobacteria > Gemmobacter)
Derived from the reference map by orthology, which does not show that the pathway is active here.
Class: Metabolism > Lipid metabolism

Reactions:
* sn-Glycerol 3-phosphate => 1-Acyl-sn-glycerol 3-phosphate. sn-Glycerol 3-phosphate + Acyl-CoA <=> 1-Acyl-sn-glycerol 3-phosphate + CoA (R00851, EC 2.3.1.15). Catalysed by glycerol-3-phosphate O-acyltransferase: KM031_13365.
* 1-Acyl-sn-glycerol 3-phosphate => Phosphatidate. Phosphatidate + CoA <=> 1-Acyl-sn-glycerol 3-phosphate + Acyl-CoA (R02241, EC 2.3.1.51). Catalysed by 1-acyl-sn-glycerol-3-phosphate acyltransferase: KM031_11845.
* Glycerol => sn-Glycerol 3-phosphate. ATP + Glycerol <=> ADP + sn-Glycerol 3-phosphate (R00847, EC 2.7.1.30). Catalysed by glycerol kinase: glpK (KM031_13030).
* Acyl phosphate + sn-Glycerol 3-phosphate => 1-Acyl-sn-glycerol 3-phosphate. Acyl phosphate + sn-Glycerol 3-phosphate <=> 1-Acyl-sn-glycerol 3-phosphate + Orthophosphate (R12241, EC 2.3.1.275). Catalysed by acyl phosphate:glycerol-3-phosphate acyltransferase: plsY (KM031_06200).
* 1,2-Diacyl-sn-glycerol => Phosphatidate. ATP + 1,2-Diacyl-sn-glycerol <=> ADP + Phosphatidate (R02240, EC 2.7.1.107). Catalysed by diacylglycerol kinase (ATP): KM031_03235.
* D-Glyceraldehyde <=> D-Glycerate. D-Glyceraldehyde + NAD+ + H2O <=> D-Glycerate + NADH + H+ (R01752, EC 1.2.1.3). Catalysed by aldehyde dehydrogenase (NAD+): KM031_00525, KM031_08235, KM031_13045, KM031_13850, KM031_19360.
* D-Glycerate => 2-Phospho-D-glycerate. D-Glycerate + ATP <=> 2-Phospho-D-glycerate + ADP (R08572, EC 2.7.1.165). Catalysed by glycerate 2-kinase: KM031_08265.
* Glycerol <=> D-Glyceraldehyde. Glycerol + NADP+ <=> D-Glyceraldehyde + NADPH + H+ (R01041, EC 1.1.1.2). Catalysed by alcohol dehydrogenase (NADP+): KM031_17715.
* Acyl-[acyl-carrier protein] => Acyl phosphate. Acyl-[acyl-carrier protein] + Orthophosphate <=> Acyl phosphate + Acyl-carrier protein (R12240, EC 2.3.1.274). Catalysed by phosphate acyltransferase: plsX (KM031_01360).

Other genes on the map:
* KM031_19735: ceramide glucosyltransferase [K29114; EC 2.4.1.-]
